Organism: Homo sapiens

Components:
1. CDK9 (Cyclin-dependent kinase 9, UniProt P50750)
2. POLE2 (DNA polymerase epsilon subunit 2, UniProt P56282)
3. ZNF638 (Zinc finger protein 638, UniProt Q14966)
4. DCP2 (m7GpppN-mRNA hydrolase, UniProt Q8IU60)
5. PAF1 (RNA polymerase II-associated factor 1 homolog, UniProt Q8N7H5)
6. TCEANC2 (Transcription elongation factor A N-terminal and central domain-containing protein 2, UniProt Q96MN5)

Evidence: machine learning method evidence used in automatic assertion (ECO:0008004)

Complex: Predicted complex CDK9-DCP2-PAF1-POLE2 and others
Complex Portal accession: CPX-26150